L-valine biosynthesis in Marivita geojedonensis

Class: Amino-acid biosynthesis. Proteins placed by automatic annotation (unreviewed entries).

Sub-pathway: L-valine from pyruvate
Step 1 of 4: acetolactate synthase (EC 2.2.1.6). Genes: MGEO_06235 (A0A1X4NNI0), MGEO_06230 (A0A1X4NNK6)
  2 pyruvate + H(+) = (2S)-2-acetolactate + CO2 [RHEA:25249]
Step 2 of 4: ketol-acid reductoisomerase (NADP(+)) (EC 1.1.1.86); ketol-acid reductoisomerase [NAD(P)(+)] (EC 1.1.1.383). Genes: ilvC (MGEO_08995, A0A1X4NLN8)
  (2R)-2,3-dihydroxy-3-methylbutanoate + NADP(+) = (2S)-2-acetolactate + NADPH + H(+) [RHEA:22068]
  (2R,3R)-2,3-dihydroxy-3-methylpentanoate + NADP(+) = (S)-2-ethyl-2-hydroxy-3-oxobutanoate + NADPH + H(+) [RHEA:13493]
Step 3 of 4: dihydroxy-acid dehydratase (EC 4.2.1.9). Genes: ilvD (MGEO_01130, A0A1X4NQN6)
  (2R,3R)-2,3-dihydroxy-3-methylpentanoate = (S)-3-methyl-2-oxopentanoate + H2O [RHEA:27694]
  (2R)-2,3-dihydroxy-3-methylbutanoate = 3-methyl-2-oxobutanoate + H2O [RHEA:24809]
Step 4 of 4: branched-chain-amino-acid transaminase (EC 2.6.1.42). Genes: ilvE (MGEO_04215, A0A1X4NPE4)
  L-leucine + 2-oxoglutarate = 4-methyl-2-oxopentanoate + L-glutamate [RHEA:18321]
  L-isoleucine + 2-oxoglutarate = (S)-3-methyl-2-oxopentanoate + L-glutamate [RHEA:24801]
  L-valine + 2-oxoglutarate = 3-methyl-2-oxobutanoate + L-glutamate [RHEA:24813]
